Novobiocin biosynthesis - Candidatus Electrothrix scaldis
KEGG pathway esd00401
Organism: Candidatus Electrothrix scaldis (Prokaryotes > Bacteria > Thermodesulfobacteriota > Electrothrix)
Genes are placed on KEGG's reference pathway by orthology. The organism may not use every step.
Class: Metabolism > Biosynthesis of other secondary metabolites

Reactions
  L-Tyrosine <=> 3-(4-Hydroxyphenyl)pyruvate. L-Tyrosine + 2-Oxoglutarate <=> 3-(4-Hydroxyphenyl)pyruvate + L-Glutamate (R00734, EC 2.6.1.1, 2.6.1.9). Catalysed by aspartate aminotransferase: SD837_05670; histidinol-phosphate aminotransferase: hisC (SD837_00595); aspartate aminotransferase: SD837_18515.
